Gut microbiome atlas model msp_0309: genome-scale metabolic model of unclassified Blautia (metagenomic species pangenome msp_0309)
An automatically built model of a metagenomic species pangenome from the Human Gut Microbiome Atlas. It has no gene rules.

The model has 1683 reactions, 1625 metabolites and 0 genes. Metabolites by compartment: cytosol 1471, boundary 153, extracellularC 1.
The model file names no subsystems; reactions are grouped by the subsystem or pathway that their identifiers have in BiGG, VMH, KEGG or MetaCyc, so a group may be only a fragment of its pathway.

Subsystems (reactions, genes):
- Reactions with no subsystem: 449, 0
- Transport: 165, 0
- Exchange and demand reactions: 143, 0
- Purine metabolism: 72, 0
- Porphyrin and chlorophyll metabolism: 43, 0
- Pyrimidine metabolism: 41, 0
- Fatty acid biosynthesis: 39, 0
- Cysteine and methionine metabolism: 29, 0
- Arginine and proline metabolism: 26, 0
- Glycolysis / Gluconeogenesis: 24, 0
- Glycine, serine and threonine metabolism: 23, 0
- Galactose metabolism: 21, 0
- Amino sugar and nucleotide sugar metabolism: 20, 0
- Starch and sucrose metabolism: 20, 0
- Pentose and glucuronate interconversions: 19, 0
- Phenylalanine, tyrosine and tryptophan biosynthesis: 19, 0
- Alanine, aspartate and glutamate metabolism: 18, 0
- Aminoacyl-tRNA biosynthesis: 18, 0
- Nicotinate and nicotinamide metabolism: 17, 0
- Pentose phosphate pathway: 17, 0
- One carbon pool by folate: 16, 0
- Terpenoid backbone biosynthesis: 16, 0
- Drug metabolism - other enzymes: 16, 0
- Lysine biosynthesis: 15, 0
- Glycerolipid metabolism: 15, 0
- Folate biosynthesis: 14, 0
- Histidine metabolism: 14, 0
- Pyruvate metabolism: 13, 0
- Glycerophospholipid metabolism: 13, 0
- Valine, leucine and isoleucine biosynthesis: 13, 0
- Pantothenate and CoA biosynthesis: 11, 0
- Ubiquinone and other terpenoid-quinone biosynthesis: 11, 0
- Glyoxylate and dicarboxylate metabolism: 10, 0
- Fructose and mannose metabolism: 10, 0
- Methane metabolism: 9, 0
- Citrate cycle (TCA cycle): 9, 0
- Thiamine metabolism: 9, 0
- Tryptophan metabolism: 9, 0
- Chloroalkane and chloroalkene degradation: 9, 0
- Phenylalanine metabolism: 8, 0
- Valine, leucine and isoleucine degradation: 8, 0
- Primary bile acid biosynthesis: 8, 0
- Steroid hormone biosynthesis: 8, 0
- Peptidoglycan biosynthesis: 8, 0
- Streptomycin biosynthesis: 7, 0
- Propanoate metabolism: 7, 0
- Butanoate metabolism: 7, 0
- Nitrogen metabolism: 6, 0
- Riboflavin metabolism: 6, 0
- Glutathione metabolism: 6, 0
- Lysine degradation: 6, 0
- Inositol phosphate metabolism: 6, 0
- Sphingolipid metabolism: 6, 0
- Selenocompound metabolism: 6, 0
- Benzoate degradation: 5, 0
- Taurine and hypotaurine metabolism: 5, 0
- Tyrosine metabolism: 5, 0
- Vitamin B6 metabolism: 4, 0
- Sulfur metabolism: 4, 0
- Fatty Acid Degradation: 4, 0
- Chlorocyclohexane and chlorobenzene degradation: 4, 0
- D-Glutamine and D-glutamate metabolism: 3, 0
- D-Alanine metabolism: 3, 0
- beta-Alanine metabolism: 3, 0
- Phosphonate and phosphinate metabolism: 3, 0
- Biotin metabolism: 3, 0
- Ascorbate and aldarate metabolism: 3, 0
- Lipopolysaccharide biosynthesis: 3, 0
- Nitrotoluene degradation: 3, 0
- C5-Branched dibasic acid metabolism: 2, 0
- Synthesis and degradation of ketone bodies: 2, 0
- Carbon fixation in photosynthetic organisms: 2, 0
- Arachidonic acid metabolism: 2, 0
- L-idonate degradation: 2, 0
- Cyanoamino acid metabolism: 2, 0
- Tropane, piperidine and pyridine alkaloid biosynthesis: 2, 0
- Phenylpropanoid biosynthesis: 2, 0
- Caprolactam degradation: 2, 0
- Atrazine degradation: 2, 0
- Butirosin and neomycin biosynthesis: 2, 0
- Naphthalene degradation: 2, 0
- adenosylcobalamin biosynthesis II (aerobic): 2, 0
- superpathway of fatty acid biosynthesis II (plant): 2, 0
- (aminomethyl)phosphonate degradation: 1, 0
- pyruvate fermentation to acetate and lactate I: 1, 0
- superoxide radicals degradation: 1, 0
- glucose and glucose-1-phosphate degradation: 1, 0
- Carbon fixation pathways in prokaryotes: 1, 0
- superpathway of chorismate metabolism: 1, 0
- S-methyl-5-thio-alpha-D-ribose 1-phosphate degradation II: 1, 0
- choline-O-sulfate degradation: 1, 0
- succinoglycan biosynthesis: 1, 0
- sedoheptulose bisphosphate bypass: 1, 0
- L-lysine biosynthesis I: 1, 0
- Aminobenzoate degradation: 1, 0
- superpathway of seleno-compound metabolism: 1, 0
- D-Arginine and D-ornithine metabolism: 1, 0
- enterobacterial common antigen biosynthesis: 1, 0
- lactose degradation II: 1, 0
- Styrene degradation: 1, 0
- poly(ribitol phosphate) wall teichoic acid biosynthesis I (B. subtilis): 1, 0
- Xylene degradation: 1, 0
- Limonene and pinene degradation: 1, 0
- Biosynthesis of ansamycins: 1, 0
- Metabolism of xenobiotics by cytochrome P450: 1, 0
- long-chain fatty acid activation: 1, 0
- N-Glycan biosynthesis: 1, 0
- S-adenosyl-L-methionine cycle I: 1, 0
- Ether lipid metabolism: 1, 0
- Glycosphingolipid biosynthesis - ganglio series: 1, 0
- Penicillin and cephalosporin biosynthesis: 1, 0
- UREA CYCLE: 1, 0
- vancomycin resistance I: 1, 0
- Biosynthesis of unsaturated fatty acids: 1, 0
- superpathway of branched chain amino acid biosynthesis: 1, 0
- superpathway of methylglyoxal degradation: 1, 0
- spermine and spermidine degradation I: 1, 0
- superpathway of phospholipid biosynthesis I (bacteria): 1, 0
- Flavone and flavonol biosynthesis: 1, 0
- Drug metabolism - cytochrome P450: 1, 0
- lipoxin biosynthesis: 1, 0
- sulfide oxidation III (persulfide dioxygenase): 1, 0
- ketogluconate metabolism: 1, 0
- ATP biosynthesis: 1, 0
- L-leucine degradation I: 1, 0

Biomass reaction Biomass_Bacteria: 54.613 H2O + 59.98 ATP + 0.001787 NAD + 4.5e-05 NADH + 0.000335 NADPH + 0.000112 NADP + 0.000168 CoA + 0.01128 NH3 + 0.000223 FAD + 0.000223 Pyridoxal phosphate + 0.000223 S-Adenosyl-L-methionine + 0.000279 Acetyl-CoA + 0.2557 L-Glutamate + 0.000223 Heme + 0.003008 Mn2+ + 0.5953 Glycine + 0.003008 Zn2+ + 0.4991 L-Alanine + 0.2091 GTP + 0.3334 L-Lysine + 0.2342 L-Aspartate + 0.000223 GSH + 0.00376 Sulfate + 0.2874 L-Arginine + 0.1298 CTP + 0.2557 L-Glutamine + 0.2097 L-Serine + 0.000223 TPP + 0.003008 Cu2+ + 0.1493 L-Methionine + 0.1401 UTP + 0.004512 Ca2+ + 0.05523 L-Tryptophan + 0.18 L-Phenylalanine + 0.134 L-Tyrosine + 3.1e-05 Malonyl-CoA + 9.8e-05 Succinyl-CoA + 0.08899 L-Cysteine + 0.000223 Tetrahydrofolate + 0.004512 Cl- + 0.4378 L-Leucine + 0.02481 dATP + 0.03327 Putrescine + 0.0921 L-Histidine + 0.000223 5-10-Methylenetetrahydrofolate + 0.2148 L-Proline + 0.2342 L-Asparagine + 0.003008 Co2+ + 0.4119 L-Valine + 0.2465 L-Threonine + 0.000223 10-Formyltetrahydrofolate + 0.000223 Chorismate + 0.000223 Riboflavin + 0.02561 dGTP + 0.007519 Mg + 0.006744 Spermidine + 0.2823 L-Isoleucine + 0.000223 5-Methyltetrahydrofolate + 0.02561 dCTP + 0.02481 TTP + 0.000223 Siroheme + 5.5e-05 Bactoprenyl diphosphate + 0.006767 Fe2+ + 0.006767 fe3 + 0.001345 two linked disacharide tripeptide murein units (uncrosslinked, middle of chain) + 0.000605 two disacharide linked murein units, tripeptide crosslinked tetrapeptide (A2pm->D-ala) (middle of chain) + 0.005381 two linked disacharide tetrapeptide murein units (uncrosslinked, middle of chain) + 0.005448 two disacharide linked murein units, tetrapeptide corsslinked tetrapeptide (A2pm->D-ala) (middle of chain) + 0.000673 three disacharide linked murein units (tetrapeptide crosslinked tetrapeptide (A2pm->D-ala) & tetrapeptide corsslinked tetrapeptide (A2pm->D-ala)) (middle of chain) => 59.81 ADP + 58.8062 Phosphate + 0.7498 PPi + 59.81 H+ + Biomass